CRISPR-Cas system in Caproiciproducens NJN-50

Genome GCF_004103755.1 (Clostridia); 1 of 46 orthologous groups present.

- Csa3, CRISPR-associated protein Csa3, CARF domain (COG3415): EQM14_RS05335 (WP_128741981.1, 125 aa)
Not found in this genome: Cas3 (COG1203), Csm5 (COG1332), Cmr4 (COG1336), Csm3 (COG1337), Cas2 (COG1343), Cas10 (COG1353), Cmr1 (COG1367), Csm2 (COG1421), Cas4 (COG1468), Csx1 (COG1517), Cas1 (COG1518), Csm4 (COG1567), Cas6 (COG1583), Cmr6 (COG1604), Cas5 (COG1688), Cmr3 (COG1769), Cas7 (COG1857), Cas3 (COG2254), Cmr5 (COG3337), Cas9 (COG3513), Cas7 (COG3649), Csm6 (COG4006), Cas4 (COG4343), Cas6a (COG5551), Cas10d (COG5930), Cas12a (COG5931), Cas3f (COG5932), Cas5f (COG5933), Cas6e (COG5934), Cas6f (COG5935), Cas7f (COG5936), Cas8a4 (COG5937), Cas8b1 (COG5938), Cas8b2 (COG5939), Cas8b3 (COG5940), Cas8c (COG5941), Cas8e (COG5942), Cas8f (COG5943), Cas8g1 (COG5944), Csb1gr7 (COG5945), Csb5gr5 (COG5946), Csc1gr5 (COG5947), Csc2gr7 (COG5948), Cse2gr11 (COG5949), Csx10gr5 (COG5950)
